Organism: Marinobacter fuscus. Proteins placed by automatic annotation (unreviewed entries).

Sub-pathway: (S)-dihydroorotate from bicarbonate
Step 1 of 3: carbamoyl-phosphate synthase (glutamine-hydrolyzing) (EC 6.3.5.5); glutaminase (EC 3.5.1.2). Genes: carA (C7H09_08440, A0A2T1KDH3)
  hydrogencarbonate + L-glutamine + 2 ATP + H2O = carbamoyl phosphate + L-glutamate + 2 ADP + phosphate + 2 H(+) [RHEA:18633]
  L-glutamine + H2O = L-glutamate + NH4(+) [RHEA:15889]
Step 1 of 3: carbamoyl-phosphate synthase (glutamine-hydrolyzing) (EC 6.3.5.5); carbamoyl-phosphate synthase (ammonia) (EC 6.3.4.16). Genes: carB (C7H09_08435, A0A2T1KDR9)
  hydrogencarbonate + L-glutamine + 2 ATP + H2O = carbamoyl phosphate + L-glutamate + 2 ADP + phosphate + 2 H(+) [RHEA:18633]
  hydrogencarbonate + NH4(+) + 2 ATP = carbamoyl phosphate + 2 ADP + phosphate + 2 H(+) [RHEA:18029]
Step 2 of 3: aspartate carbamoyltransferase (EC 2.1.3.2). Genes: pyrB (C7H09_05695, A0A2T1KQA6)
  carbamoyl phosphate + L-aspartate = N-carbamoyl-L-aspartate + phosphate + H(+) [RHEA:20013]
Step 3 of 3: dihydroorotase (EC 3.5.2.3). Genes: pyrC (C7H09_00585, A0A2T1KWA7)
  (S)-dihydroorotate + H2O = N-carbamoyl-L-aspartate + H(+) [RHEA:24296]

Sub-pathway: orotate from (S)-dihydroorotate (quinone route)
Step 1 of 1: dihydroorotate dehydrogenase (quinone) (EC 1.3.5.2). Genes: pyrD (C7H09_19480, A0A2T1K4Y2)
  (S)-dihydroorotate + a quinone = orotate + a quinol [RHEA:30187]

Sub-pathway: UMP from orotate
Step 1 of 2: orotate phosphoribosyltransferase (EC 2.4.2.10). Genes: pyrE (C7H09_03770, A0A2T1KQA8)
  orotidine 5'-phosphate + diphosphate = orotate + 5-phospho-alpha-D-ribose 1-diphosphate [RHEA:10380]
Step 2 of 2: orotidine-5'-phosphate decarboxylase (EC 4.1.1.23). Genes: pyrF (C7H09_19515, A0A2T1K3F8)
  orotidine 5'-phosphate + H(+) = UMP + CO2 [RHEA:11596]

Pathway: UMP biosynthesis via de novo pathway (pyrimidine metabolism) in Marinobacter fuscus.
